Organism: Malus domestica
Source: MapMan bin assignment (PLAZA 5.0)

Subgroup 1 (2):
MD16G1064500, MD17G1055700

MapMan bin: Protein modification > glycosylation > C-linked glycosylation
Identifier: 18.1.3
Parent bin: Protein modification > glycosylation
Child terms with annotated genes: Protein modification > glycosylation > C-linked glycosylation > C-glucosyltransferase (CGT) (2)
